A KEGG organism pathway
Organism: Neodiprion pinetum (white pine sawfly) (Eukaryotes > Animals > Insects > Hymenoptera)
Genes are placed on KEGG's reference pathway by orthology. The organism may not use every step.

[Interactions and regulation (reference wiring, genes placed by orthology)]
* raptor binds Tor.
* Tor binds Lst8.
* The complex of raptor + Tor + Lst8 inhibits the complex of Atg1 + Atg13 + Atg101 by phosphorylation.
* The complex of raptor + Tor + Lst8 activates Tap42.
* Tap42 activates mts.
* mts inhibits the complex of Atg1 + Atg13 + Atg101 by dephosphorylation.
* Atg1 activates Atg13.
* Atg13 binds Atg101.
* Pi3K59F activates 1-Phosphatidyl-D-myo-inositol by phosphorylation.
* Atg10 activates Atg12.
* Atg5 binds Atg12.
* Atg16 binds the complex of Atg12 + Atg5.
* The complex of Atg16 + Atg12 + Atg5 indirectly activates Atg8a.
* The complex of Atg16 + Atg12 + Atg5 activates Atg3.
* Atg3 activates Atg8a.
* Atg4a/Atg4b activates Atg8a.
* Atg4a/Atg4b inhibits the complex of Atg8a + Phosphatidylethanolamine.
* Atg7 activates Atg12 and Atg8a.

[Genes]
* raptor (124219591): regulatory-associated protein of mTOR isoform X4 [K07204]
* Tor (124221865): serine/threonine-protein kinase mTOR [K07203; EC 2.7.11.1]
* Lst8 (124219077): target of rapamycin complex subunit lst8 isoform X1 [K08266]
* Atg1 (124218583): serine/threonine-protein kinase unc-51 isoform X1 [K08269; EC 2.7.11.1]
* Atg13 (124212775): autophagy-related protein 13 homolog isoform X1 [K08331]
* Atg101 (124216449): autophagy-related protein 101 [K19730]
* Tap42 (124215512): immunoglobulin-binding protein 1b isoform X1 [K17606]
* mts (124214847): serine/threonine-protein phosphatase 2A catalytic subunit beta isoform [K04382; EC 3.1.3.16]
* Atg9 (124218254): autophagy-related protein 9A isoform X1 [K17907]
* Atg2 (124222896): autophagy-related protein 2 homolog [K17906]
* Atg18a (124219480): WD repeat domain phosphoinositide-interacting protein 2 isoform X1 [K17908]
* Atg6 (124213381): beclin-1-like protein isoform X1 [K08334]
* Pi3K59F (124221883): phosphatidylinositol 3-kinase catalytic subunit type 3 [K00914; EC 2.7.1.137]
* Vps15 (124211894): phosphoinositide 3-kinase regulatory subunit 4 isoform X1 [K08333; EC 2.7.11.1]
* Atg12 (124223820): autophagy protein 12-like [K08336]
* Atg5 (124214540): autophagy protein 5 [K08339]
* Atg16 (124215086): autophagy-related protein 16-1 isoform X1 [K17890]
* Atg7 (124217730): uncharacterized protein Atg7 [K08337]
* Atg10 (124220649): uncharacterized protein Atg10 [K17888]
* Atg3 (124211902): ubiquitin-like-conjugating enzyme ATG3 [K08343]
* Atg8a (124215998): gamma-aminobutyric acid receptor-associated protein [K08341]
* Atg4a (124212853): cysteine protease ATG4B isoform X1 [K08342; EC 3.4.22.-]
* Atg4b (124220445): cysteine protease ATG4D [K08342; EC 3.4.22.-]

The pathway described above: Autophagy - other - Neodiprion pinetum (white pine sawfly)
KEGG pathway npt04136
Class: Cellular Processes > Transport and catabolism
